A KEGG organism pathway
Organism: Falco cherrug (Saker falcon) (Eukaryotes > Animals > Birds > Falconiformes)
Genes are placed on KEGG's reference pathway by orthology. The organism may not use every step.

[Interactions and regulation (reference wiring, genes placed by orthology)]
* LPAR1/102050804 [LPAR1] is linked to 1-Acyl-sn-glycerol 3-phosphate (relation type not given).
* LPAR1/102050804 [LPAR1] activates GNAI2/GNAI1/GNAI3.
* GNAI2/GNAI1/GNAI3 activates HRAS/KRAS/NRAS.
* HRAS/KRAS/NRAS activates RAF1.
* RAF1 activates MAP2K1/MAP2K2.
* MAP2K1/MAP2K2 activates MAPK1.
* MAPK1 inhibits GJA1/GJD2 by phosphorylation.
* GJA1/GJD2 binds GJA1/GJD2 and TJP1.
* GJA1 binds GJA1.
* EGF group (EGF, PDGFA, PDGFB, PDGFC, PDGFD) activates EGFR/PDGFRA/PDGFRB.
* EGFR/PDGFRA/PDGFRB activates GRB2 and SRC.
* GRB2 activates SOS1/SOS2.
* SOS1/SOS2 activates HRAS/KRAS/NRAS.
* SRC activates MAP3K2.
* SRC acts indirectly on GJA1/GJD2.
* MAP3K2 activates MAP2K5.
* CSNK1D/102055169 [CSNK1D] activates GJA1 by phosphorylation.
* GJA1 binds TUBAL3 group (TUBAL3, TUBA8, 102049384 [TUBA], 102055950 [TUBA], 102059038 [TUBA], 106630947 [TUBA], 102060231 [TUBA], 102047184 [TUBA]) and TUBB6 group (TUBB6, TUBB3, TUBB4B, TUBB1, 102052708 [TUBB], 102058997 [TUBB], 102059674 [TUBB]).
* ADRB1 is linked to L-Noradrenaline (relation type not given).
* ADRB1 activates GNAS.
* GNAS activates ADCY1 group (ADCY1, ADCY2, ADCY3, ADCY5, ADCY6, ADCY7, ADCY8, ADCY9).
* ADCY1 group is linked to PRKACB via 3',5'-Cyclic AMP.
* PRKACB acts indirectly on GJA1/GJD2.
* CDK1 inhibits GJA1/GJD2 by phosphorylation.
* DRD1 is linked to Dopamine (relation type not given).
* DRD1 activates GNAS.
* DRD2 is linked to Dopamine (relation type not given).
* DRD2 activates GNAI2/GNAI1/GNAI3.
* GNAI2/GNAI1/GNAI3 inhibits ADCY1 group.
* HTR2C/HTR2A/HTR2B is linked to Serotonin (relation type not given).
* HTR2C/HTR2A/HTR2B activates GNA11/102046812 [GNAQ].
* GNA11/102046812 [GNAQ] activates PLCB2/PLCB4/PLCB1.
* PLCB2/PLCB4/PLCB1 is linked to PRKCA/PRKCB/102049511 [PRKCG] via Diacylglycerol.
* PLCB2/PLCB4/PLCB1 is linked to ITPR1/ITPR2/ITPR3 via D-myo-Inositol 1,4,5-trisphosphate.
* PRKCA/PRKCB/102049511 [PRKCG] acts indirectly on GJA1/GJD2.
* ITPR1/ITPR2/ITPR3 is linked to PRKCA/PRKCB/102049511 [PRKCG] via Calcium cation.
* 102054087 [GRM5] is linked to L-Glutamate (relation type not given).
* 102054087 [GRM5] activates GNA11/102046812 [GNAQ].
* GUCY1A1 group (GUCY1A1, GUCY1A2, GUCY1B1, 102054518 [GUCY1B]) is linked to PRKG1/PRKG2/106631485 [PRKG2] via 3',5'-Cyclic GMP.
* GUCY1A1 group is linked to Nitric oxide (relation type not given).
* PRKG1/PRKG2/106631485 [PRKG2] acts indirectly on GJA1/GJD2.

[Genes]
* GJA1 (102050667): gap junction alpha-1 protein [K07372]
* GJD2 (102050184): gap junction delta-2 protein [K07373]
* LPAR1 (102058846): lysophosphatidic acid receptor 1 [K04289]
* 102050804: lysophosphatidic acid receptor 1-like [K04289]
* GNAI2 (102051232): guanine nucleotide-binding protein G(i) subunit alpha-2 [K04630]
* GNAI1 (102059982): guanine nucleotide-binding protein G(i) subunit alpha-1 [K04630]
* GNAI3 (102056299): guanine nucleotide-binding protein G(k) subunit alpha [K04630]
* PDGFA (102059520): platelet-derived growth factor subunit A [K04359]
* PDGFB (102055848): platelet-derived growth factor subunit B [K17386]
* PDGFC (102048020): platelet-derived growth factor C [K05450]
* PDGFD (102052290): platelet-derived growth factor D [K05450]
* EGF (102049265): pro-epidermal growth factor [K04357]
* PDGFRA (102054310): platelet-derived growth factor receptor alpha [K04363; EC 2.7.10.1]
* PDGFRB (102052718): platelet-derived growth factor receptor beta [K05089; EC 2.7.10.1]
* EGFR (102058683): epidermal growth factor receptor isoform X1 [K04361; EC 2.7.10.1]
* GRB2 (102057209): growth factor receptor-bound protein 2 [K04364]
* SOS1 (102052422): son of sevenless homolog 1 isoform X1 [K03099]
* SOS2 (102056424): son of sevenless homolog 2 [K03099]
* HRAS (102055506): GTPase HRas [K02833]
* KRAS (102052019): GTPase KRas isoform X1 [K07827]
* NRAS (102054942): GTPase NRas [K07828]
* RAF1 (102051503): RAF proto-oncogene serine/threonine-protein kinase isoform X1 [K04366; EC 2.7.11.1]
* MAP2K1 (102053397): dual specificity mitogen-activated protein kinase kinase 1 isoform X1 [K04368; EC 2.7.12.2]
* MAP2K2 (102049695): dual specificity mitogen-activated protein kinase kinase 2 [K04369; EC 2.7.12.2]
* MAPK1 (102048221): LOW QUALITY PROTEIN: mitogen-activated protein kinase 1 [K04371; EC 2.7.11.24]
* SRC (102052372): proto-oncogene tyrosine-protein kinase Src isoform X2 [K05704; EC 2.7.10.2]
* MAP3K2 (102052668): mitogen-activated protein kinase kinase kinase 2 isoform X3 [K04420; EC 2.7.11.25]
* MAP2K5 (102053857): dual specificity mitogen-activated protein kinase kinase 5 isoform X1 [K04463; EC 2.7.12.2]
* 102049384: tubulin alpha-1A chain-like [K07374]
* TUBAL3 (102058415): tubulin alpha chain-like 3 [K07374]
* 102055950: tubulin alpha-5 chain [K07374]
* 102059038: tubulin alpha-8 chain [K07374]
* TUBA8 (102047008): tubulin alpha-8 chain [K07374]
* 106630947: tubulin alpha-1 chain [K07374]
* 102060231: LOW QUALITY PROTEIN: tubulin alpha-3 chain-like [K07374]
* 102047184: tubulin alpha-8 chain-like [K07374]
* TUBB6 (102054944): tubulin beta-6 chain [K07375]
* 102052708: tubulin beta-7 chain [K07375]
* 102058997: tubulin beta chain-like [K07375]
* 102059674: tubulin beta-2 chain isoform X2 [K07375]
* TUBB3 (102049095): LOW QUALITY PROTEIN: tubulin beta-3 chain [K07375]
* TUBB4B (102057754): LOW QUALITY PROTEIN: tubulin beta-4B chain [K07375]
* TUBB1 (102050764): tubulin beta-1 chain isoform X2 [K07375]
* CSNK1D (102046590): casein kinase I isoform X3 [K08959; EC 2.7.11.1]
* 102055169: LOW QUALITY PROTEIN: casein kinase I-like [K08959; EC 2.7.11.1]
* CDK1 (102058935): cyclin-dependent kinase 1 [K02087; EC 2.7.11.22, 2.7.11.23]
* TJP1 (102053227): tight junction protein ZO-1 isoform X1 [K05701]
* ADRB1 (102052904): LOW QUALITY PROTEIN: beta-1 adrenergic receptor [K04141]
* DRD1 (102048416): D(1A) dopamine receptor [K04144]
* GNAS (102059934): guanine nucleotide-binding protein G(s) subunit alpha [K04632]
* DRD2 (102056546): D(2) dopamine receptor [K04145]
* ADCY1 (102056699): adenylate cyclase type 1 [K08041; EC 4.6.1.1]
* ADCY2 (102049688): adenylate cyclase type 2 isoform X1 [K08042; EC 4.6.1.1]
* ADCY3 (102047195): LOW QUALITY PROTEIN: adenylate cyclase type 3 [K08043; EC 4.6.1.1]
* ADCY5 (102049855): adenylate cyclase type 5 isoform X1 [K08045; EC 4.6.1.1]
* ADCY6 (102050328): adenylate cyclase type 6 [K08046; EC 4.6.1.1]
* ADCY7 (102052224): adenylate cyclase type 7 [K08047; EC 4.6.1.1]
* ADCY8 (102056487): adenylate cyclase type 8 isoform X1 [K08048; EC 4.6.1.1]
* ADCY9 (102047847): adenylate cyclase type 9 [K08049; EC 4.6.1.1]
* PRKACB (102052736): cAMP-dependent protein kinase catalytic subunit beta isoform X1 [K04345; EC 2.7.11.11]
* HTR2C (102049402): 5-hydroxytryptamine receptor 2C [K04157]
* HTR2A (102048060): 5-hydroxytryptamine receptor 2A [K04157]
* HTR2B (102048676): 5-hydroxytryptamine receptor 2B [K04157]
* 102054087: metabotropic glutamate receptor 5 isoform X1 [K04604]
* GNA11 (102051778): LOW QUALITY PROTEIN: guanine nucleotide-binding protein subunit alpha-11 [K04635]
* 102046812: guanine nucleotide-binding protein G(q) subunit alpha [K04634]
* PLCB2 (102048018): 1-phosphatidylinositol 4,5-bisphosphate phosphodiesterase beta-2 isoform X1 [K05858; EC 3.1.4.11]
* PLCB4 (102054421): 1-phosphatidylinositol 4,5-bisphosphate phosphodiesterase beta-4 [K05858; EC 3.1.4.11]
* PLCB1 (102048448): 1-phosphatidylinositol 4,5-bisphosphate phosphodiesterase beta-1 isoform X1 [K05858; EC 3.1.4.11]
* ITPR1 (102050701): inositol 1,4,5-trisphosphate receptor type 1 [K04958]
* ITPR2 (102052635): inositol 1,4,5-trisphosphate receptor type 2 isoform X1 [K04959]
* ITPR3 (102057380): inositol 1,4,5-trisphosphate receptor type 3 [K04960]
* PRKCA (102053069): protein kinase C alpha type [K02677; EC 2.7.11.13]
* PRKCB (102047370): protein kinase C beta type [K19662; EC 2.7.11.13]
* 102049511: protein kinase C gamma type [K19663; EC 2.7.11.13]
* GUCY1A1 (102046999): guanylate cyclase soluble subunit alpha-1 [K12318; EC 4.6.1.2]
* GUCY1A2 (102059430): guanylate cyclase soluble subunit alpha-2 [K12318; EC 4.6.1.2]
* GUCY1B1 (102048540): guanylate cyclase soluble subunit beta-1 isoform X1 [K12319; EC 4.6.1.2]
* 102054518: guanylate cyclase soluble subunit beta-2-like [K12319; EC 4.6.1.2]
* PRKG1 (102051167): cGMP-dependent protein kinase 1 [K07376; EC 2.7.11.12]
* PRKG2 (102055004): cGMP-dependent protein kinase 2 [K19477; EC 2.7.11.12]
* 106631485: LOW QUALITY PROTEIN: cGMP-dependent protein kinase 1-like [K19477; EC 2.7.11.12]

This pathway is Gap junction - Falco cherrug (Saker falcon).
KEGG pathway fch04540
Class: Cellular Processes > Cellular community - eukaryotes

Gap junctions contain intercellular channels that allow direct communication between the cytosolic compartments of adjacent cells. Each gap junction channel is formed by docking of two 'hemichannels', each containing six connexins, contributed by each neighboring cell. These channels permit the direct transfer of small molecules including ions, amino acids, nucleotides, second messengers and other metabolites between adjacent cells. Gap junctional communication is essential for many physiological events, including embryonic development, electrical coupling, metabolic transport, apoptosis, and tissue homeostasis. Communication through Gap Junction is sensitive to a variety of stimuli, including changes in the level of intracellular Ca2+, pH, transjunctional applied voltage and phosphorylation/dephosphorylation processes. This figure represents the possible activation routes of different protein kinases involved in Cx43 and Cx36 phosphorylation.
